A KEGG organism pathway
Organism: Aminobacter niigataensis (Prokaryotes > Bacteria > Alphaproteobacteria > Aminobacter)
Derived from the reference map by orthology, which does not show that the pathway is active here.

## Interactions and regulation (reference wiring, genes placed by orthology)
- dnaA induces expression of podJ and dnaB.
- podJ binds pleC/AMD1_4376 [pleC].
- pleC/AMD1_4376 [pleC] activates pleD by phosphorylation.
- pleC/AMD1_4376 [pleC] inhibits divK by dephosphorylation.
- pleC/AMD1_4376 [pleC] binds pleC.
- divK inhibits cckA.
- cckA activates chpT by phosphorylation.
- chpT activates ctrA by phosphorylation.
- chpT inhibits cpdR by phosphorylation.
- ctrA induces expression of divK, ftsQ, ftsZ, ftsA, ftsW, murG, ccrM, AMD1_1788 [flp]/AMD1_5152 [flp], pleD, ycdT and AMD1_1407 [rcdA].
- ctrA represses expression of podJ.
- pleC activates divK and pleD by phosphorylation.
- lon inhibits ccrM.
- The complex of clpP + clpX inhibits ctrA.
- The complex of clpP + clpX inhibits cpdR.

## Genes
- lon (AMD1_3925): Lon protease [K01338; EC 3.4.21.53]
- clpP (AMD1_3211): ATP-dependent Clp protease proteolytic subunit [K01358; EC 3.4.21.92]
- clpP (AMD1_3927): ATP-dependent Clp protease proteolytic subunit [K01358; EC 3.4.21.92]
- dnaA (AMD1_0003): Chromosomal replication initiator protein DnaA [K02313]
- dnaB (AMD1_4241): Replicative DNA helicase [K02314; EC 5.6.2.3]
- pleD (AMD1_3238): Diguanylate cyclase [K02488; EC 2.7.7.65]
- murG (AMD1_2706): UDP-N-acetylglucosamine--N-acetylmuramyl-(pentapeptide) pyrophosphoryl-undecaprenol N-acetylglucosamine transferase [K02563; EC 2.4.1.227]
- AMD1_1788: Flp pilus assembly protein, pilin Flp [K02651]
- AMD1_5152: Flp pilus assembly protein, pilin Flp [K02651]
- ftsZ (AMD1_2712): Cell division protein FtsZ 1 [K03531]
- ftsZ (AMD1_PA0187): Cell division protein FtsZ 2 [K03531]
- clpX (AMD1_3926): ATP-dependent Clp protease ATP-binding subunit ClpX [K03544]
- ftsW (AMD1_2705): putative peptidoglycan glycosyltransferase FtsW [K03588; EC 2.4.99.28]
- ftsQ (AMD1_2710): Cell division protein FtsQ [K03589]
- ftsA (AMD1_2711): Cell division protein FtsA [K03590]
- pleC (AMD1_3169): Histidine kinase [K07716; EC 2.7.13.3]
- AMD1_4376: Two-component sensor histidine kinase PleC [K07716; EC 2.7.13.3]
- pleC (AMD1_4401): Histidine kinase [K11357; EC 2.7.13.3]
- divK (AMD1_3237): Polar-differentiation response regulator DivK [K11443]
- AMD1_3288: Membrane-associated zinc metalloprotease [K11749; EC 3.4.24.-]
- ccrM (AMD1_4508): Modification methylase BabI [K13581; EC 2.1.1.72]
- podJ (AMD1_4945): localization factor PodJL [K13582]
- ctrA (AMD1_2212): Cell cycle response regulator CtrA [K13584]
- cckA (AMD1_3598): Protein histidine kinase / Response regulator [K13587; EC 2.7.13.3]
- chpT (AMD1_2214): Protein phosphotransferase ChpT [K13588]
- cpdR (AMD1_2008): Response regulator receiver protein CpdR [K13589]
- ycdT (AMD1_3200): diguanylate cyclase [K13590; EC 2.7.7.65]
- AMD1_1407: regulator of CtrA degradation [K13592]

Name of this pathway: Cell cycle - Caulobacter - Aminobacter niigataensis
KEGG pathway anj04112
Class: Cellular Processes > Cell growth and death
